Organism: Homo sapiens
Evidence: text mining, prediction, high-throughput screens or automatic expansion of pathway diagrams; not curated as such by hand

Text-mined or predicted regulation:
1. Transcription factors without a cited paper, each regulates transcription of [this gene product]: BCL3, CHD2, E2F6, EBF1, EP300, MEF2A, NFKB1, PBX3, POU2F2, SPI1, SRF, STAT3, TBP, TCF12, USF1, ZEB1 [ENCODE-distal]; ESR1, TFAP2C [PAZAR, DoRothEA confidence D]

Target: KLK6
Identifier: Q92876
Protein name: Kallikrein-6